# Fatty acid biosynthesis - Anopheles darlingi (American malaria mosquito)
KEGG pathway adar00061
Organism: Anopheles darlingi (American malaria mosquito) (Eukaryotes > Animals > Insects > Diptera)
The steps and any description are KEGG's general ones. This genome's genes are matched to them by orthology.
Only part of this genome's gene assignments is listed here.
Class: Metabolism > Lipid metabolism

## Fatty acid biosynthesis, elongation (module M00083, complete in this genome)
Step 1: Acetyl-[acyl-carrier protein] + Malonyl-[acyl-carrier protein] => Acetoacetyl-[acp]. Acetyl-[acyl-carrier protein] + Malonyl-[acyl-carrier protein] <=> Acetoacetyl-[acp] + CO2 + Acyl-carrier protein (R04355, EC 2.3.1.179). Catalysed by 3-oxoacyl-[acyl-carrier-protein] synthase II: 125949037.
Step 2: Acetoacetyl-[acp] <=> (3R)-3-Hydroxybutanoyl-[acyl-carrier protein]. Reaction R04533.
Step 3: (3R)-3-Hydroxybutanoyl-[acyl-carrier protein] <=> But-2-enoyl-[acyl-carrier protein]. Reaction R04428.
Step 4: But-2-enoyl-[acyl-carrier protein] <=> Butyryl-[acp]. Butyryl-[acp] + NADP+ <=> But-2-enoyl-[acyl-carrier protein] + NADPH + H+ (R04430, EC 1.3.1.-). Catalysed by mitochondrial enoyl-[acyl-carrier protein] reductase / trans-2-enoyl-CoA reductase: 125957559.
Step 5: Butyryl-[acp] + Malonyl-[acyl-carrier protein] => 3-Oxohexanoyl-[acp]. Butyryl-[acp] + Malonyl-[acyl-carrier protein] <=> 3-Oxohexanoyl-[acp] + CO2 + Acyl-carrier protein (R04952, EC 2.3.1.179). Catalysed by 3-oxoacyl-[acyl-carrier-protein] synthase II: 125949037.
Step 6: 3-Oxohexanoyl-[acp] <=> (3R)-3-Hydroxyhexanoyl-[acyl-carrier protein]. Reaction R04953.
Step 7: (3R)-3-Hydroxyhexanoyl-[acyl-carrier protein] <=> trans-Hex-2-enoyl-[acp]. Reaction R04954.
Step 8: trans-Hex-2-enoyl-[acp] <=> Hexanoyl-[acp]. Hexanoyl-[acp] + NADP+ <=> trans-Hex-2-enoyl-[acp] + NADPH + H+ (R04956, EC 1.3.1.-). Catalysed by mitochondrial enoyl-[acyl-carrier protein] reductase / trans-2-enoyl-CoA reductase: 125957559.
Step 9: Hexanoyl-[acp] + Malonyl-[acyl-carrier protein] => 3-Oxooctanoyl-[acp]. Hexanoyl-[acp] + Malonyl-[acyl-carrier protein] <=> 3-Oxooctanoyl-[acp] + CO2 + Acyl-carrier protein (R04957, EC 2.3.1.179). Catalysed by 3-oxoacyl-[acyl-carrier-protein] synthase II: 125949037.
Step 10: 3-Oxooctanoyl-[acp] <=> (3R)-3-Hydroxyoctanoyl-[acyl-carrier protein]. Reaction R04536.
Step 11: (3R)-3-Hydroxyoctanoyl-[acyl-carrier protein] <=> trans-Oct-2-enoyl-[acp]. Reaction R04537.
Step 12: trans-Oct-2-enoyl-[acp] <=> Octanoyl-[acp]. Octanoyl-[acp] + NADP+ <=> trans-Oct-2-enoyl-[acp] + NADPH + H+ (R04959, EC 1.3.1.-). Catalysed by mitochondrial enoyl-[acyl-carrier protein] reductase / trans-2-enoyl-CoA reductase: 125957559.
Step 13: Octanoyl-[acp] + Malonyl-[acyl-carrier protein] => 3-Oxodecanoyl-[acp]. Octanoyl-[acp] + Malonyl-[acyl-carrier protein] <=> 3-Oxodecanoyl-[acp] + CO2 + Acyl-carrier protein (R04960, EC 2.3.1.179). Catalysed by 3-oxoacyl-[acyl-carrier-protein] synthase II: 125949037.
Step 14: 3-Oxodecanoyl-[acp] <=> (3R)-3-Hydroxydecanoyl-[acyl-carrier protein]. Reaction R04534.
Step 15: (3R)-3-Hydroxydecanoyl-[acyl-carrier protein] <=> trans-Dec-2-enoyl-[acp]. Reaction R04535.
Step 16: trans-Dec-2-enoyl-[acp] <=> Decanoyl-[acp]. Decanoyl-[acp] + NADP+ <=> trans-Dec-2-enoyl-[acp] + NADPH + H+ (R04962, EC 1.3.1.-). Catalysed by mitochondrial enoyl-[acyl-carrier protein] reductase / trans-2-enoyl-CoA reductase: 125957559.
Step 17: Decanoyl-[acp] + Malonyl-[acyl-carrier protein] => 3-Oxododecanoyl-[acp]. Decanoyl-[acp] + Malonyl-[acyl-carrier protein] <=> 3-Oxododecanoyl-[acp] + CO2 + Acyl-carrier protein (R04963, EC 2.3.1.179). Catalysed by 3-oxoacyl-[acyl-carrier-protein] synthase II: 125949037.
Step 18: 3-Oxododecanoyl-[acp] <=> (3R)-3-Hydroxydodecanoyl-[acyl-carrier protein]. Reaction R04964.
Step 19: (3R)-3-Hydroxydodecanoyl-[acyl-carrier protein] <=> trans-Dodec-2-enoyl-[acp]. Reaction R04965.
Step 20: trans-Dodec-2-enoyl-[acp] <=> Dodecanoyl-[acyl-carrier protein]. Dodecanoyl-[acyl-carrier protein] + NADP+ <=> trans-Dodec-2-enoyl-[acp] + NADPH + H+ (R04725, EC 1.3.1.-). Catalysed by mitochondrial enoyl-[acyl-carrier protein] reductase / trans-2-enoyl-CoA reductase: 125957559.
Step 21: Dodecanoyl-[acyl-carrier protein] + Malonyl-[acyl-carrier protein] => 3-Oxotetradecanoyl-[acp]. Dodecanoyl-[acyl-carrier protein] + Malonyl-[acyl-carrier protein] <=> 3-Oxotetradecanoyl-[acp] + CO2 + Acyl-carrier protein (R04726, EC 2.3.1.179). Catalysed by 3-oxoacyl-[acyl-carrier-protein] synthase II: 125949037.
Step 22: 3-Oxotetradecanoyl-[acp] <=> (3R)-3-Hydroxytetradecanoyl-[acyl-carrier protein]. Reaction R04566.
Step 23: (3R)-3-Hydroxytetradecanoyl-[acyl-carrier protein] <=> trans-Tetradec-2-enoyl-[acp]. Reaction R04568.
Step 24: trans-Tetradec-2-enoyl-[acp] <=> Tetradecanoyl-[acp]. Tetradecanoyl-[acp] + NADP+ <=> trans-Tetradec-2-enoyl-[acp] + NADPH + H+ (R04967, EC 1.3.1.-). Catalysed by mitochondrial enoyl-[acyl-carrier protein] reductase / trans-2-enoyl-CoA reductase: 125957559.
Step 25: Tetradecanoyl-[acp] + Malonyl-[acyl-carrier protein] => 3-Oxohexadecanoyl-[acp]. Tetradecanoyl-[acp] + Malonyl-[acyl-carrier protein] <=> 3-Oxohexadecanoyl-[acp] + CO2 + Acyl-carrier protein (R04968, EC 2.3.1.179). Catalysed by 3-oxoacyl-[acyl-carrier-protein] synthase II: 125949037.
Step 26: 3-Oxohexadecanoyl-[acp] <=> (3R)-3-Hydroxypalmitoyl-[acyl-carrier protein]. Reaction R04543.
Step 27: (3R)-3-Hydroxypalmitoyl-[acyl-carrier protein] <=> trans-Hexadec-2-enoyl-[acp]. Reaction R04544.
Step 28: trans-Hexadec-2-enoyl-[acp] <=> Hexadecanoyl-[acp]. Hexadecanoyl-[acp] + NADP+ <=> trans-Hexadec-2-enoyl-[acp] + NADPH + H+ (R04970, EC 1.3.1.-). Catalysed by mitochondrial enoyl-[acyl-carrier protein] reductase / trans-2-enoyl-CoA reductase: 125957559.

## Further reactions
  Acetyl-CoA <=> Malonyl-CoA. ATP + Acetyl-CoA + HCO3- <=> ADP + Orthophosphate + Malonyl-CoA (R00742, EC 6.4.1.2). Catalysed by acetyl-CoA carboxylase / biotin carboxylase 1: ACC (125957033).
  Hexadecanoic acid => Palmitoyl-CoA. ATP + Hexadecanoic acid + CoA <=> AMP + Palmitoyl-CoA + Diphosphate (R01280, EC 6.2.1.3). Catalysed by long-chain-fatty-acid---CoA ligase: bgm (125952319).
  Acyl-[acyl-carrier protein] + Malonyl-[acyl-carrier protein] => 3-Oxoacyl-[acyl-carrier protein]. Acyl-[acyl-carrier protein] + Malonyl-[acyl-carrier protein] <=> 3-Oxoacyl-[acyl-carrier protein] + CO2 + Acyl-carrier protein (R02768, EC 2.3.1.179). Catalysed by 3-oxoacyl-[acyl-carrier-protein] synthase II: 125949037.
  trans-2,3-Dehydroacyl-[acyl-carrier protein] <=> Acyl-[acyl-carrier protein]. Acyl-[acyl-carrier protein] + NADP+ <=> trans-2,3-Dehydroacyl-[acyl-carrier protein] + NADPH + H+ (R01404, EC 1.3.1.-). Catalysed by mitochondrial enoyl-[acyl-carrier protein] reductase / trans-2-enoyl-CoA reductase: 125957559.
  Hexadecanoyl-[acp] + Malonyl-[acyl-carrier protein] => 3-Oxostearoyl-[acp]. Hexadecanoyl-[acp] + Malonyl-[acyl-carrier protein] <=> 3-Oxostearoyl-[acp] + Acyl-carrier protein + CO2 (R07762, EC 2.3.1.179). Catalysed by 3-oxoacyl-[acyl-carrier-protein] synthase II: 125949037.
  Long-chain fatty acid => Long-chain acyl-CoA. ATP + Long-chain fatty acid + CoA <=> AMP + Diphosphate + Long-chain acyl-CoA (R00390, EC 6.2.1.3). Catalysed by long-chain-fatty-acid---CoA ligase: bgm.
  Malonate => Malonyl-CoA. ATP + Malonate + CoA <=> AMP + Diphosphate + Malonyl-CoA (R12300, EC 6.2.1.76, 6.2.1.-). Catalysed by malonyl-CoA/methylmalonyl-CoA synthetase: Acsf3 (125958197).

## Other genes on the map
  125952171: 17beta-estradiol 17-dehydrogenase / 3alpha(17beta)-hydroxysteroid dehydrogenase (NAD+) / 3-oxoacyl-[acyl-carrier protein] reductase alpha subunit [K13370; EC 1.1.1.62, 1.1.1.239]

## Modules complete in this genome
  beta-Oxidation, acyl-CoA synthesis (M00086)
  Fatty acid biosynthesis, elongation (M00083)
